Pathway: RNA polymerase - Sphingopyxis terrae subsp. terrae
KEGG pathway ster03020
Organism: Sphingopyxis terrae subsp. terrae (Prokaryotes > Bacteria > Alphaproteobacteria > Sphingopyxis)
Projected from a reference pathway through KEGG orthologs, so not all of it need apply to this organism.
Class: Genetic Information Processing > Transcription

## Genes
- AOA14_13160: DNA-directed RNA polymerase subunit beta [K03043; EC 2.7.7.6]
- AOA14_13165: DNA-directed RNA polymerase subunit beta' [K03046; EC 2.7.7.6]
- AOA14_02560: DNA-directed RNA polymerase subunit alpha [K03040; EC 2.7.7.6]
- AOA14_13430: DNA-directed RNA polymerase subunit omega [K03060; EC 2.7.7.6]
